A KEGG organism pathway
Organism: Neomicrococcus aestuarii (Prokaryotes > Bacteria > Actinomycetota > Neomicrococcus)
Derived from the reference map by orthology, which does not show that the pathway is active here.

[Reactions]
Malonyl-[acp] methyl ester => 3-Ketoglutaryl-[acp] methyl ester. Malonyl-[acp] methyl ester + Malonyl-[acyl-carrier protein] <=> 3-Ketoglutaryl-[acp] methyl ester + CO2 + Acyl-carrier protein (R10115, EC 2.3.1.179). Catalysed by 3-oxoacyl-[acyl-carrier-protein] synthase II: BHE16_01845.
3-Ketoglutaryl-[acp] methyl ester => 3-Hydroxyglutaryl-[acp] methyl ester. 3-Ketoglutaryl-[acp] methyl ester + NADPH + H+ <=> 3-Hydroxyglutaryl-[acp] methyl ester + NADP+ (R10116, EC 1.1.1.100). Catalysed by 3-oxoacyl-[acyl-carrier protein] reductase: BHE16_02935, BHE16_03040.
Glutaryl-[acp] methyl ester => 3-Ketopimeloyl-[acp] methyl ester. Glutaryl-[acp] methyl ester + Malonyl-[acyl-carrier protein] <=> 3-Ketopimeloyl-[acp] methyl ester + CO2 + Acyl-carrier protein (R10119, EC 2.3.1.179). Catalysed by 3-oxoacyl-[acyl-carrier-protein] synthase II: BHE16_01845.
3-Ketopimeloyl-[acp] methyl ester => 3-Hydroxypimeloyl-[acp] methyl ester. 3-Ketopimeloyl-[acp] methyl ester + NADPH + H+ <=> 3-Hydroxypimeloyl-[acp] methyl ester + NADP+ (R10120, EC 1.1.1.100). Catalysed by 3-oxoacyl-[acyl-carrier protein] reductase: BHE16_02935, BHE16_03040.
Biotin => Biotinyl-5'-AMP. ATP + Biotin <=> Diphosphate + Biotinyl-5'-AMP (R01074, EC 6.3.4.15). Catalysed by BirA family transcriptional regulator, biotin operon repressor / biotin---[acetyl-CoA-carboxylase] ligase: BHE16_04725.
Biotinyl-5'-AMP => Holo-[carboxylase]. Biotinyl-5'-AMP + Apo-[carboxylase] <=> AMP + Holo-[carboxylase] (R05145, EC 6.3.4.15). Catalysed by BirA family transcriptional regulator, biotin operon repressor / biotin---[acetyl-CoA-carboxylase] ligase: BHE16_04725.

This pathway is Biotin metabolism - Neomicrococcus aestuarii.
KEGG pathway nae00780
Class: Metabolism > Metabolism of cofactors and vitamins
